One subsystem of Penicillium chrysogenum genome-scale model (ModelSEED/ModelSEEDDatabase), a genome-scale metabolic model of Penicillium chrysogenum: 116 reactions.

reaction | equation | compartment | EC | gene rule | PMID
long-chain-fatty-acid--CoA ligase 2 | ATP + CoA + stearate => AMP + diphosphate + stearoyl-CoA | peroxisome | 6.2.1.3 | - | -
long-chain-fatty-acid--CoA ligase 2 | ATP + CoA + icosanoate => AMP + diphosphate + icosanoyl-CoA | peroxisome | 6.2.1.3 | - | -
long-chain-fatty-acid--CoA ligase 2 | ATP + CoA + heptadecanoate => AMP + diphosphate + heptadecanoyl-CoA | peroxisome | 6.2.1.3 | - | -
long-chain-fatty-acid--CoA ligase 2 | ATP + CoA + palmitate => AMP + diphosphate + palmitoyl-CoA | peroxisome | 6.2.1.3 | - | -
long-chain-fatty-acid--CoA ligase 2 | ATP + CoA + pentadecanoate => AMP + diphosphate + pentadecanoyl-CoA | peroxisome | 6.2.1.3 | - | -
long-chain-fatty-acid--CoA ligase 2 | ATP + CoA + myristate => AMP + diphosphate + myristoyl-CoA | peroxisome | 6.2.1.3 | - | -
long-chain-fatty-acid--CoA ligase 2 | ATP + CoA + laurate => AMP + diphosphate + lauroyl-CoA | peroxisome | 6.2.1.3 | - | -
long-chain-fatty-acid--CoA ligase 2 | ATP + CoA + decanoate => AMP + decanoyl-CoA + diphosphate | peroxisome | 6.2.1.3 | - | -
long-chain-fatty-acid--CoA ligase 2 | ATP + CoA + octanoate => AMP + diphosphate + octanoyl-CoA | peroxisome | 6.2.1.3 | - | -
carnitine O-acetyltransferase | carnitine + heptanoyl-CoA <=> CoA + heptanoylcarnitine | mitochondria | 2.3.1.7 | - | -
carnitine O-acetyltransferase | carnitine + nonanoyl-CoA <=> CoA + nonanoylcarnitine | mitochondria | 2.3.1.7 | - | -
carnitine O-acetyltransferase | butyryl-CoA + carnitine <=> butyrylcarnitine + CoA | mitochondria | 2.3.1.7 | - | -
carnitine O-acetyltransferase | carnitine + undecanoyl-CoA <=> CoA + undecanoylcarnitine | mitochondria | 2.3.1.7 | - | -
carnitine O-acetyltransferase | carnitine + tridecanoyl-CoA <=> CoA + tridecanoylcarnitine | mitochondria | 2.3.1.7 | - | -
carnitine O-acetyltransferase | carnitine + pentadecanoyl-CoA <=> CoA + pentadecanoylcarnitine | mitochondria | 2.3.1.7 | - | -
carnitine O-acetyltransferase | carnitine + heptadecanoyl-CoA <=> CoA + heptadecanoylcarnitine | mitochondria | 2.3.1.7 | - | -
carnitine O-acetyltransferase | carnitine + hexanoyl-CoA <=> CoA + hexanoylcarnitine | mitochondria | 2.3.1.7 | - | -
carnitine O-acetyltransferase | carnitine + octanoyl-CoA <=> CoA + octanoylcarnitine | mitochondria | 2.3.1.7 | - | -
carnitine O-acetyltransferase | carnitine + decanoyl-CoA <=> CoA + decanoylcarnitine | mitochondria | 2.3.1.7 | - | -
carnitine O-acetyltransferase | carnitine + lauroyl-CoA <=> CoA + lauroylcarnitine | mitochondria | 2.3.1.7 | - | -
carnitine O-acetyltransferase | carnitine + myristoyl-CoA <=> CoA + myristoylcarnitine | mitochondria | 2.3.1.7 | - | -
carnitine O-acetyltransferase | carnitine + palmitoyl-CoA <=> CoA + palmitoylcarnitine | mitochondria | 2.3.1.7 | - | -
carnitine O-acetyltransferase | carnitine + stearoyl-CoA <=> CoA + stearoylcarnitine | mitochondria | 2.3.1.7 | - | -
carnitine O-acetyltransferase | carnitine + icosanoyl-CoA <=> CoA + icosanoylcarnitine | mitochondria | 2.3.1.7 | - | -
carnitine O-acetyltransferase | carnitine + propionyl-CoA <=> CoA + propionylcarnitine | cytosol | 2.3.1.7 | - | -
carnitine O-acetyltransferase | carnitine + pentanoyl-CoA <=> CoA + pentanoylcarnitine | mitochondria | 2.3.1.7 | - | -
carnitine O-acetyltransferase | carnitine + propionyl-CoA <=> CoA + propionylcarnitine | mitochondria | 2.3.1.7 | - | -
acetyl-CoA:carnitine O-acetyltransferase | acetyl-CoA + carnitine <=> acetylcarnitine + CoA | peroxisome | 2.3.1.7 | - | -
O-acetylcarnitine mitochondrial membrane transport | acetyl-CoA + carnitine <=> acetylcarnitine + CoA | mitochondria | 2.3.1.7 | - | -
acyl-ACP-hydrolase | H2O + hexadecenoyl-[acp] => acyl-carrier protein + hexadecenoate | cytosol | 3.1.2.14 | - | -
acetyl coenzyme A-acyl-carrier-protein transacylase | acetyl-CoA + acyl-carrier protein => acetyl-[acp] + CoA | cytosol | 2.3.1.38 | - | -
[ACP]acetyltransferase | acyl-carrier protein + butyryl-CoA <=> butyryl-[acp] + CoA | cytosol | 2.3.1.38 | - | -
acyl-ACP-hydrolase | butyryl-[acp] + H2O => acyl-carrier protein + butyrate | cytosol | 3.1.2.14 | - | -
[ACP]acetyltransferase | acyl-carrier protein + heptanoyl-CoA <=> CoA + heptanoyl-[acp] | cytosol | 2.3.1.38 | - | -
acyl-ACP-hydrolase | H2O + heptanoyl-[acp] => acyl-carrier protein + heptanoate | cytosol | 3.1.2.14 | - | -
[ACP]acetyltransferase | acyl-carrier protein + nonanoyl-CoA <=> CoA + nonanoyl-[acp] | cytosol | 2.3.1.38 | - | -
acyl-ACP-hydrolase | H2O + nonanoyl-[acp] => acyl-carrier protein + nonanoate | cytosol | 3.1.2.14 | - | -
[ACP]acetyltransferase | acyl-carrier protein + undecanoyl-CoA <=> CoA + undecanoyl-[acp] | cytosol | 2.3.1.38 | - | -
acyl-ACP-hydrolase | H2O + undecanoyl-[acp] => acyl-carrier protein + undecanoate | cytosol | 3.1.2.14 | - | -
[ACP]acetyltransferase | acyl-carrier protein + tridecanoyl-CoA <=> CoA + tridecanoyl-[acp] | cytosol | 2.3.1.38 | - | -
acyl-ACP-hydrolase | H2O + tridecanoyl-[acp] => acyl-carrier protein + tridecanoate | cytosol | 3.1.2.14 | - | -
[ACP]acetyltransferase | acyl-carrier protein + pentadecanoyl-CoA <=> CoA + pentadecanoyl-[acp] | cytosol | 2.3.1.38 | - | -
acyl-ACP-hydrolase | H2O + pentadecanoyl-[acp] => acyl-carrier protein + pentadecanoate | cytosol | 3.1.2.14 | - | -
[ACP]acetyltransferase | acyl-carrier protein + heptadecanoyl-CoA <=> CoA + heptadecanoyl-[acp] | cytosol | 2.3.1.38 | - | -
acyl-ACP-hydrolase | H2O + heptadecanoyl-[acp] => acyl-carrier protein + heptadecanoate | cytosol | 3.1.2.14 | - | -
[ACP]acetyltransferase | acyl-carrier protein + hexanoyl-CoA <=> CoA + hexanoyl-[acp] | cytosol | 2.3.1.38 | - | -
acyl-ACP-hydrolase | H2O + hexanoyl-[acp] => acyl-carrier protein + hexanoate | cytosol | 3.1.2.14 | - | -
malonyl CoA-acyl carrier protein transacylase | acyl-carrier protein + malonyl-CoA <=> CoA + malonyl-[acp] | cytosol | 2.3.1.39 | - | -
[ACP]acetyltransferase | acyl-carrier protein + octanoyl-CoA <=> CoA + octanoyl-[acp] | cytosol | 2.3.1.38 | - | -
acyl-ACP-hydrolase | H2O + octanoyl-[acp] => acyl-carrier protein + octanoate | cytosol | 3.1.2.14 | - | -
[ACP]acetyltransferase | acyl-carrier protein + decanoyl-CoA <=> CoA + decanoyl-[acp] | cytosol | 2.3.1.38 | - | -
acyl-ACP-hydrolase | decanoyl-[acp] + H2O => acyl-carrier protein + decanoate | cytosol | 3.1.2.14 | - | -
[ACP]acetyltransferase | acyl-carrier protein + lauroyl-CoA <=> CoA + lauroyl-[acp] | cytosol | 2.3.1.38 | - | -
acyl-ACP-hydrolase | H2O + lauroyl-[acp] => acyl-carrier protein + laurate | cytosol | 3.1.2.14 | - | -
[ACP]acetyltransferase | acyl-carrier protein + myristoyl-CoA <=> CoA + myristoyl-[acp] | cytosol | 2.3.1.38 | - | -
acyl-ACP-hydrolase | H2O + myristoyl-[acp] => acyl-carrier protein + myristate | cytosol | 3.1.2.14 | - | -
[ACP]acetyltransferase | acyl-carrier protein + palmitoyl-CoA <=> CoA + palmitoyl-[acp] | cytosol | 2.3.1.38 | - | -
acyl-ACP-hydrolase | H2O + palmitoyl-[acp] => acyl-carrier protein + palmitate | cytosol | 3.1.2.14 | - | -
[ACP]acetyltransferase | acyl-carrier protein + stearoyl-CoA <=> CoA + stearoyl-[acp] | cytosol | 2.3.1.38 | - | -
acyl-ACP-hydrolase | H2O + stearoyl-[acp] => acyl-carrier protein + stearate | cytosol | 3.1.2.14 | - | -
[ACP]acetyltransferase | acyl-carrier protein + icosanoyl-CoA <=> CoA + icosanoyl-[acp] | cytosol | 2.3.1.38 | - | -
acyl-ACP-hydrolase | H2O + icosanoyl-[acp] => acyl-carrier protein + icosanoate | cytosol | 3.1.2.14 | - | -
[ACP]acetyltransferase | acyl-carrier protein + pentanoyl-CoA <=> CoA + pentanoyl-[acp] | cytosol | 2.3.1.38 | - | -
acyl-ACP-hydrolase | H2O + pentanoyl-[acp] => acyl-carrier protein + valerate | cytosol | 3.1.2.14 | - | -
[ACP]acetyltransferase | acyl-carrier protein + hexadecenoyl-CoA <=> CoA + hexadecenoyl-[acp] | cytosol | 2.3.1.38 | - | -
[ACP]acetyltransferase | acyl-carrier protein + hexadecadienoyl-CoA <=> CoA + hexadecadienoyl-[acp] | cytosol | 2.3.1.38 | - | -
acyl-ACP-hydrolase | H2O + hexadecadienoyl-[acp] => acyl-carrier protein + hexadecadienoate | cytosol | 3.1.2.14 | - | -
[ACP]acetyltransferase | acyl-carrier protein + heptadecenoyl-CoA <=> CoA + heptadecenoyl-[acp] | cytosol | 2.3.1.38 | - | -
acyl-ACP-hydrolase | H2O + heptadecenoyl-[acp] => acyl-carrier protein + heptadecenoate | cytosol | 3.1.2.14 | - | -
[ACP]acetyltransferase | acyl-carrier protein + octadecenoyl-CoA <=> CoA + octadecenoyl-[acp] | cytosol | 2.3.1.38 | - | -
acyl-ACP-hydrolase | H2O + octadecenoyl-[acp] => acyl-carrier protein + octadecenoate | cytosol | 3.1.2.14 | - | -
[ACP]acetyltransferase | acyl-carrier protein + octadecadienoyl-CoA <=> CoA + octadecadienoyl-[acp] | cytosol | 2.3.1.38 | - | -
acyl-ACP-hydrolase | H2O + octadecadienoyl-[acp] => acyl-carrier protein + octadecadienoate | cytosol | 3.1.2.14 | - | -
[ACP]acetyltransferase | acyl-carrier protein + octadecatrienoyl-CoA <=> CoA + octadecatrienoyl-[acp] | cytosol | 2.3.1.38 | - | -
acyl-ACP-hydrolase | H2O + octadecatrienoyl-[acp] => acyl-carrier protein + octadecatrienoate | cytosol | 3.1.2.14 | - | -
[ACP]acetyltransferase | acyl-carrier protein + acyl-CoA <=> acyl-[acp] + CoA | cytosol | 2.3.1.38 | - | -
acyl-ACP-hydrolase | acyl-[acp] + H2O => acyl-carrier protein + free fatty acids | cytosol | - | - | -
long-chain-fatty-acid-CoA ligase | ATP + CoA + free fatty acids => acyl-CoA + AMP + diphosphate | cytosol | 6.2.1.3 | - | -
long-chain-fatty-acid-CoA ligase | ATP + CoA + octadecatrienoate => AMP + diphosphate + octadecatrienoyl-CoA | cytosol | 6.2.1.3 | - | -
long-chain-fatty-acid-CoA ligase | ATP + CoA + octadecadienoate => AMP + diphosphate + octadecadienoyl-CoA | cytosol | 6.2.1.3 | - | -
long-chain-fatty-acid-CoA ligase | ATP + CoA + octadecenoate => AMP + diphosphate + octadecenoyl-CoA | cytosol | 6.2.1.3 | - | -
long-chain-fatty-acid-CoA ligase | ATP + CoA + heptadecenoate => AMP + diphosphate + heptadecenoyl-CoA | cytosol | 6.2.1.3 | - | -
long-chain-fatty-acid-CoA ligase | ATP + CoA + hexadecadienoate => AMP + diphosphate + hexadecadienoyl-CoA | cytosol | 6.2.1.3 | - | -
long-chain-fatty-acid-CoA ligase | ATP + CoA + valerate => AMP + diphosphate + pentanoyl-CoA | cytosol | 6.2.1.3 | - | -
carnitine O-acetyltransferase | carnitine + pentanoyl-CoA <=> CoA + pentanoylcarnitine | cytosol | 2.3.1.7 | - | -
long-chain-fatty-acid-CoA ligase | ATP + CoA + icosanoate => AMP + diphosphate + icosanoyl-CoA | cytosol | 6.2.1.3 | - | -
carnitine O-acetyltransferase | carnitine + icosanoyl-CoA <=> CoA + icosanoylcarnitine | cytosol | 2.3.1.7 | - | -
long-chain-fatty-acid-CoA ligase | ATP + CoA + stearate => AMP + diphosphate + stearoyl-CoA | cytosol | 6.2.1.3 | - | -
carnitine O-acetyltransferase | carnitine + stearoyl-CoA <=> CoA + stearoylcarnitine | cytosol | 2.3.1.7 | - | -
long-chain-fatty-acid-CoA ligase | ATP + CoA + palmitate => AMP + diphosphate + palmitoyl-CoA | cytosol | 6.2.1.3 | - | -
carnitine O-acetyltransferase | carnitine + palmitoyl-CoA <=> CoA + palmitoylcarnitine | cytosol | 2.3.1.7 | - | -
long-chain-fatty-acid-CoA ligase | ATP + CoA + myristate => AMP + diphosphate + myristoyl-CoA | cytosol | 6.2.1.3 | - | -
carnitine O-acetyltransferase | carnitine + myristoyl-CoA <=> CoA + myristoylcarnitine | cytosol | 2.3.1.7 | - | -
long-chain-fatty-acid-CoA ligase | ATP + CoA + laurate => AMP + diphosphate + lauroyl-CoA | cytosol | 6.2.1.3 | - | -
carnitine O-acetyltransferase | carnitine + lauroyl-CoA <=> CoA + lauroylcarnitine | cytosol | 2.3.1.7 | - | -
long-chain-fatty-acid-CoA ligase | ATP + CoA + decanoate => AMP + decanoyl-CoA + diphosphate | cytosol | 6.2.1.3 | - | -
carnitine O-acetyltransferase | carnitine + decanoyl-CoA <=> CoA + decanoylcarnitine | cytosol | 2.3.1.7 | - | -
long-chain-fatty-acid-CoA ligase | ATP + CoA + octanoate => AMP + diphosphate + octanoyl-CoA | cytosol | 6.2.1.3 | - | -
carnitine O-acetyltransferase | carnitine + octanoyl-CoA <=> CoA + octanoylcarnitine | cytosol | 2.3.1.7 | - | -
long-chain-fatty-acid-CoA ligase | ATP + CoA + hexanoate => AMP + diphosphate + hexanoyl-CoA | cytosol | 6.2.1.3 | - | -
carnitine O-acetyltransferase | carnitine + hexanoyl-CoA <=> CoA + hexanoylcarnitine | cytosol | 2.3.1.7 | - | -
long-chain-fatty-acid-CoA ligase | ATP + CoA + heptadecanoate => AMP + diphosphate + heptadecanoyl-CoA | cytosol | 6.2.1.3 | - | -
carnitine O-acetyltransferase | carnitine + heptadecanoyl-CoA <=> CoA + heptadecanoylcarnitine | cytosol | 2.3.1.7 | - | -
long-chain-fatty-acid-CoA ligase | ATP + CoA + pentadecanoate => AMP + diphosphate + pentadecanoyl-CoA | cytosol | 6.2.1.3 | - | -
carnitine O-acetyltransferase | carnitine + pentadecanoyl-CoA <=> CoA + pentadecanoylcarnitine | cytosol | 2.3.1.7 | - | -
long-chain-fatty-acid-CoA ligase | ATP + CoA + tridecanoate => AMP + diphosphate + tridecanoyl-CoA | cytosol | 6.2.1.3 | - | -
carnitine O-acetyltransferase | carnitine + tridecanoyl-CoA <=> CoA + tridecanoylcarnitine | cytosol | 2.3.1.7 | - | -
long-chain-fatty-acid-CoA ligase | ATP + CoA + undecanoate => AMP + diphosphate + undecanoyl-CoA | cytosol | 6.2.1.3 | - | -
carnitine O-acetyltransferase | carnitine + undecanoyl-CoA <=> CoA + undecanoylcarnitine | cytosol | 2.3.1.7 | - | -
long-chain-fatty-acid-CoA ligase | ATP + CoA + nonanoate => AMP + diphosphate + nonanoyl-CoA | cytosol | 6.2.1.3 | - | -
carnitine O-acetyltransferase | carnitine + nonanoyl-CoA <=> CoA + nonanoylcarnitine | cytosol | 2.3.1.7 | - | -
long-chain-fatty-acid-CoA ligase | ATP + CoA + heptanoate => AMP + diphosphate + heptanoyl-CoA | cytosol | 6.2.1.3 | - | -
carnitine O-acetyltransferase | carnitine + heptanoyl-CoA <=> CoA + heptanoylcarnitine | cytosol | 2.3.1.7 | - | -
long-chain-fatty-acid-CoA ligase | ATP + butyrate + CoA => AMP + butyryl-CoA + diphosphate | cytosol | 6.2.1.3 | - | -
carnitine O-acetyltransferase | butyryl-CoA + carnitine <=> butyrylcarnitine + CoA | cytosol | 2.3.1.7 | - | -
long-chain-fatty-acid-CoA ligase | ATP + CoA + hexadecenoate => AMP + diphosphate + hexadecenoyl-CoA | cytosol | 6.2.1.3 | - | -

Subsystem: Fatty acid transfer reactions